Fluorobenzoate degradation - Tsuneonella dongtanensis
KEGG pathway ado00364
Organism: Tsuneonella dongtanensis (Prokaryotes > Bacteria > Alphaproteobacteria > Tsuneonella)
Projected from a reference pathway through KEGG orthologs, so not all of it need apply to this organism.
Class: Metabolism > Xenobiotics biodegradation and metabolism

[Reactions]
- 5-Fluoromuconolactone => 2-Maleylacetate. 5-Fluoromuconolactone + H2O <=> 2-Maleylacetate + Hydrofluoric acid (R08120, EC 3.1.1.45). Catalysed by carboxymethylenebutenolidase: A6F68_00781, clcD (A6F68_00477).
- 4-Fluoromuconolactone => 2-Maleylacetate. 4-Fluoromuconolactone + H2O <=> 2-Maleylacetate + Hydrofluoric acid (R08121, EC 3.1.1.45). Catalysed by carboxymethylenebutenolidase: A6F68_00781, clcD.
